Guanine degradation in Serratia odorifera DSM 4582

Class: Purine metabolism. Proteins placed by automatic annotation (unreviewed entries).

Sub-pathway: xanthine from guanine
Step 1 of 1: guanine deaminase (EC 3.5.4.3). Genes: guaD (HMPREF0758_3815, D4E6L5)
  guanine + H2O + H(+) = xanthine + NH4(+) [RHEA:14665]
